Pathway: Cadherin signaling - Astyanax mexicanus (Mexican tetra)
KEGG pathway amex04519
Organism: Astyanax mexicanus (Mexican tetra) (Eukaryotes > Animals > Fishes > Characiformes)
Projected from a reference pathway through KEGG orthologs, so not all of it need apply to this organism.

Interactions and regulation (reference wiring, genes placed by orthology)
  The complex of wasf1 + abi2b/abi2a + brk1 + nckap1/nckap1l + cyfip2/cyfip1 activates arpc5a group (arpc5a, arpc5la, arpc5b, arpc5lb, arpc4, arpc4l, arpc3, arpc1a, arpc1b, actr3b, actr3, actr2a, actr2b, zgc:86896, zgc:101810, 103022001 [ARPC2], 103022959 [ARPC2]).
  arpc5a group activates actb2/actb1.
  wnt16 group (wnt16, wnt4b, wnt4, wnt1, wnt2ba, wnt2, wnt2bb, wnt3, wnt3a, wnt5b, wnt5a, wnt6a, wnt6b, wnt7bb, wnt7aa, wnt7ba, wnt7ab, wnt8b, wnt10b, wnt10a, wnt11f2, wnt11, wnt9a, wnt9b, 103036102 [WNT8], 103036405 [WNT8], 111196811 [WNT11]) activates the complex of lrp6/lrp5 + fzd10 group (fzd10, fzd9a, fzd9b, fzd2, fzd8a, fzd5, fzd3b, fzd3a, fzd7a, fzd7b, fzd4, fzd6).
  The complex of lrp6/lrp5 + fzd10 group activates dvl1a group (dvl1a, dvl3, dvl3a, dvl2, dvl1b).
  dvl1a group inhibits the complex of gsk3ba/gsk3bb + axin1 group (axin1, axin2, 103030717 [AXIN1], 103044632 [AXIN2]) + apc/apc2.
  cdh2 group (cdh2, cdh4, cdh5, cdh7a, cdh8, cdh11, cdh12b, cdh12a, cdh13, cdh15, cdh16, cdh17, cdh26.1, cdh23, cdh22, 103027885 [CDH2], 103042003 [CDH4], 103044085 [CDH7], 103028344 [CDH18], 103043583 [CDH20], 103040476 [CDH26], 103040788 [CDH26], 103023785 [CDH1], 111190272 [CDH1], 111190278 [CDH1], 125790024 [CDH1]) dissociates from ctnnd1/ctnnd2b/ctnnd2a and ctnnb1/103034575 [CTNNB1].
  ctnnd1/ctnnd2b/ctnnd2a activates vav3a group (vav3a, vav2, vav3b, vav1).
  ctnnd1/ctnnd2b/ctnnd2a inhibits rhoab group (rhoab, rhoaa, rhocb, rhoca, 103029431 [RHOA]).
  vav3a group activates cdc42l2 group (cdc42l2, cdc42, cdc42l, 103039613 [CDC42]) and rac1a group (rac1a, rac1b, rac2, rac3a, rac3b, 103023232 [RAC1], 111192980 [RAC1], 111194918 [RAC1]).
  rhoab group activates rock1/rock2a/103045824 [ROCK2].
  rock1/rock2a/103045824 [ROCK2] indirectly activates chuk/ikbkb/ikbkg.
  chuk/ikbkb/ikbkg activates nfkbiaa/nfkbiab by phosphorylation.
  nfkbiaa/nfkbiab dissociates from the complex of nfkb1 + rela.
  ctnnb1/103034575 [CTNNB1] indirectly activates ctnnb1/103034575 [CTNNB1].
  ctnnb1/103034575 [CTNNB1] dissociates from ctnna1/ctnna2/103047521 [CTNNA].
  ctnnb1/103034575 [CTNNB1] activates the complex of lef1 group (lef1, tcf7, tcf7l2, tcf7l1b) + ep300b group (ep300b, crebbpa, ep300a, 125780395 [EP300]).
  ctnna1/ctnna2/103047521 [CTNNA] inhibits chuk/ikbkb/ikbkg.
  gsk3ba/gsk3bb inhibits ctnnb1/103034575 [CTNNB1] by phosphorylation.
  103026865 [PCDHA] inhibits ptk2bb/ptk2ba and ptk2ab/ptk2aa.
  ptk2bb/ptk2ba inhibits rac1a group.
  ptk2bb/ptk2ba inhibits gsk3ba/gsk3bb by phosphorylation.
  rac1a group activates wasf1.
  axin1 group activates the complex of gsk3ba/gsk3bb + apc/apc2 + csnk1a1.
  ppp1r1b/103022724 [PPP1R1B] inhibits ppp1cb group (ppp1cb, ppp1cab, ppp1caa, ppp1cc, 103028275 [PPP1C], 103033313 [PPP1C]).
  cdh2 group binds ctnnb1/103034575 [CTNNB1], jupb/jupa and ctnnd1/ctnnd2b/ctnnd2a.
  cdh2 group activates egfra/erbb2/103032492 [EGFR], fgfr1a/103022888 [FGFR1], met, flt4/kdr, igf1ra/igf1rb and pdgfra/pdgfrb.
  ctnnd1/ctnnd2b/ctnnd2a activates arhgap35a/arhgap35b.
  arhgap35a/arhgap35b inhibits rhoab group.
  jupb/jupa binds ctnna1/ctnna2/103047521 [CTNNA].
  ctnna1/ctnna2/103047521 [CTNNA] binds ajuba/limd1a/103025707 [AJUBA], actb2/actb1 and fmn1 group (fmn1, afdna, lima1a, tjp1a, tjp1b, vclb, vcla, actn4, actn1, 103030398 [FMN1], 103046279 [AF6]).
  ctnna1/ctnna2/103047521 [CTNNA] activates the complex of wwc1 + nf2a/nf2b.
  ajuba/limd1a/103025707 [AJUBA] indirectly activates the complex of tead1a group (tead1a, tead1b, tead3b, 103024360 [TEAD]) + yap1/wwtr1.
  ajuba/limd1a/103025707 [AJUBA] inhibits the complex of lats2/lats1 + mob1a/mob1ba/mob1bb.
  The complex of lats2/lats1 + mob1a/mob1ba/mob1bb inhibits the complex of tead1a group + yap1/wwtr1 by phosphorylation.
  fmn1 group binds actb2/actb1.
  ctnnb1/103034575 [CTNNB1] binds ctnna1/ctnna2/103047521 [CTNNA].
  wwc1 activates the complex of lats2/lats1 + mob1a/mob1ba/mob1bb.
  nf2a/nf2b activates the complex of sav1 + stk3.
  The complex of sav1 + stk3 activates lats2/lats1 by phosphorylation.
  pcdh20l group (pcdh20l, pcdh20, pcdh7b, pcdh11, pcdh7a, pcdh1a, pcdh1b, 103043300 [PCDHD1]) inhibits ppp1cb group and ctnnb1/103034575 [CTNNB1].
  pcdh17 group (pcdh17, pcdh19, pcdh8.2, pcdh12, pcdh18b, pcdh18a, pcdh8.1, pcdh10b, pcdh10a, 103024565 [PCDH12_17_18], 103032906 [PCDH12_17_18], si:ch73-233f7.1, 103034638 [PCDH12_17_18]) indirectly activates the complex of gsk3ba/gsk3bb + apc/apc2 + csnk1a1.
  pcdh17 group activates taok2b group (taok2b, taok1a, taok2a, taok3b, taok1b, taok3a).
  pcdh17 group binds cdh2/cdh11/103027885 [CDH2].
  mapk14b group (mapk14b, mapk11, mapk12b, mapk12a, mapk13, mapk14a, zgc:171775) activates the complex of cdh2/103027885 [CDH2] + pcdh17 group + taok2b group.
  egfra/erbb2/103032492 [EGFR] indirectly activates rras2 group (rras2, rras, mrasa, mrasb, hrasa, hrasb, kras, nras, 111196825 [MRAS], zgc:55558).
  rras2 group activates raf1a/raf1b.
  raf1a/raf1b activates map2k1/map2k2b/map2k2a by phosphorylation.
  map2k1/map2k2b/map2k2a activates mapk3/mapk1 by phosphorylation.
  pcdh17 group binds cdh2/103027885 [CDH2] and the complex of wasf1 + abi2b/abi2a + brk1 + nckap1/nckap1l + cyfip2/cyfip1.
  The complex of wasf1 + abi2b/abi2a + brk1 + nckap1/nckap1l + cyfip2/cyfip1 activates arpc5a group.
  actb2/actb1 indirectly activates cdh2/103027885 [CDH2] and gabrr2b group (gabrr2b, gabrr3a, gabrr2a, gabrr1, gabra4, gabra6b, gabra1, gabra2a, gabra6a, gabra5, gabrb1, gabrb3, gabrb2a, gabrd, gabrg2, gabrg1, gabrb4, 103022169 [GABRR], 103043566 [GABRR], 103031495 [GABRA], 103033058 [GABRA], 103038806 [GABRB], 103040847 [GABRG]).
  pcdh17 group binds gabrr2b group.
  erbin inhibits shoc2.
  shoc2 activates rras2 group.
  pkp1b inhibits the complex of ywhaz group (ywhaz, ywhaba, ywhaqa, ywhabl, ywhaqb, ywhae1, ywhae2, ywhag2, ywhag1, ywhah, 103023259 [YWHAB_Q_Z]) + yap1/wwtr1.
  pkp2 indirectly activates yap1/wwtr1.
  pcdh15b/pcdh15a binds cdh23.
  cdh23 binds ush1c/ush1gb/ush1ga.
  ush1c/ush1gb/ush1ga binds myo1ha group (myo1ha, myo1hb, myo1eb, myo1ca, myo1g, myo1b, myo1cb, myo1f, myo1d, myo1ea, myo7ab, myo7aa).
  cdh23 binds pcdh15b/pcdh15a.
  pcdh15b/pcdh15a binds the complex of lhfpl5b group (lhfpl5b, lhfpl4a, lhfpl4b, lhfpl3, lhfpl2b, lhfpl2a, lhfpl5a, 103026077 [LHFPL], 103033992 [LHFPL], 103046216 [LHFPL]) + tmie + tmc1 group (tmc1, tmc2a, tmc5, tmc6b, tmc8, tmc6a, tmc2b, 103029971 [TMC], 103035818 [TMC]) + cib2/103042350 [CIB2].
  wnt16 group activates the complex of lrp6/lrp5 + fzd10 group.
  The complex of lrp6/lrp5 + fzd10 group indirectly activates ctnnb1/103034575 [CTNNB1].
  ctnnb1/103034575 [CTNNB1] activates the complex of lef1 group + ep300b group.
  The complex of dsg2l/103046397 [DSG2] + dsc2l binds the complex of pkp3b group (pkp3b, pkp3a, pkp1b, pkp2) + dspa/103042978 [DSP] + jupb/jupa.
  The complex of dsg2l/103046397 [DSG2] + dsc2l indirectly activates gja1a/gja1b and scn3b group (scn3b, scn1bb, scn1ba, scn2b, scn4ba, scn4bb, scn12aa, scn5lab, 103029052 [SCN1B], si:ch211-225p5.8, 125785661 [SCN1B]).
  The complex of pkp3b group + dspa/103042978 [DSP] + jupb/jupa binds krt18a.2 group (krt18a.2, krt97, wu:fk65c09, krt1-c5, krt98, krt94, krt15, krt18b, krt18a.1, krt5, krt8, desma, desmb, ngs, vimr1, vim, viml, 103022646 [KRT1], 103025419 [KRT1], 103026766 [KRT1], krt1-19d, 103037584 [KRT1], si:ch211-243g18.2, 103042831 [KRT1], 103043362 [KRT1], 103044360 [KRT1], 107197050 [KRT1], 107197051 [KRT1], 103027901 [KRT2], si:dkey-222n6.2, 103040875 [KRT2], 103041493 [KRT2], 103042259 [KRT2], si:dkey-222f2.1).
  jupb/jupa inhibits ctnnb1/103034575 [CTNNB1].
  celsr3 group (celsr3, celsr2, celsr1a, celsr1b) binds the complex of celsr3 group + vangl1/vangl2/103034531 [VANGL].
  fat1a group (fat1a, fat2, fat1b, fat3a, 103030555 [FAT1_3]) binds rereb/rerea, abi2b group (abi2b, abi2a, nckap1, nckap1l, cyfip2, cyfip1, brk1, wasf1) and evla group (evla, enah, vaspb, vaspa).
  vangl1/vangl2/103034531 [VANGL] activates prickle1b group (prickle1b, prickle3, prickle2a, prickle1a, prickle2b).
  wnt5b group (wnt5b, wnt5a, wnt11f2, wnt11, 111196811 [WNT11]) activates the complex of celsr3 group + fzd10 group.
  The complex of celsr3 group + fzd10 group activates the complex of dvl1a group + ankrd6a/ankrd6b.
  The complex of dvl1a group + ankrd6a/ankrd6b activates daam2/daam1a/daam1b.
  The complex of dvl1a group + ankrd6a/ankrd6b indirectly activates rac1a group.
  daam2/daam1a/daam1b dissociates from rhoab group.
  rhoab group indirectly activates mapk8a group (mapk8a, mapk9, mapk8b, mapk10).
  rac1a group indirectly activates mapk8a group.

Genes
  wnt2ba (103029625): protein Wnt-2b-like [K00182]
  wnt2 (103033339): protein Wnt-2 [K00182]
  wnt2bb (103046094): protein Wnt-2b [K00182]
  wnt3 (103027712): LOW QUALITY PROTEIN: proto-oncogene Wnt-3 [K00312]
  wnt3a (103046291): protein Wnt-3a isoform X1 [K00312]
  wnt4b (103021666): protein Wnt-4 [K00408]
  wnt4 (103046581): protein Wnt-4 [K00408]
  wnt5b (103026771): LOW QUALITY PROTEIN: protein Wnt-5b [K00444]
  wnt5a (103037231): protein Wnt-5a [K00444]
  wnt6a (103038704): protein Wnt-6-like [K00445]
  wnt6b (103041984): protein Wnt-6 [K00445]
  wnt7bb (103026929): protein Wnt-7b isoform X1 [K00572]
  wnt7aa (103027182): protein Wnt-7a [K00572]
  wnt7ba (103028473): protein Wnt-7b [K00572]
  wnt7ab (103046044): LOW QUALITY PROTEIN: protein Wnt-7a [K00572]
  wnt8b (103022456): protein Wnt-8b [K00714]
  103036102: protein Wnt-8a-like [K00714]
  103036405: protein Wnt-8a-like [K00714]
  wnt9a (103034815): LOW QUALITY PROTEIN: protein Wnt-9a [K01064]
  wnt9b (103044946): protein Wnt-9b [K01064]
  wnt10b (103039496): protein Wnt-10b [K01357]
  wnt10a (103044775): protein Wnt-10a [K01357]
  wnt11f2 (103022398): protein Wnt-11-like [K01384]
  wnt11 (103044788): protein Wnt-11 [K01384]
  111196811: protein Wnt-11-like [K01384]
  wnt16 (107197694): protein Wnt-16 [K01558]
  apc (103031611): LOW QUALITY PROTEIN: adenomatous polyposis coli protein [K02085]
  apc2 (103040193): adenomatous polyposis coli protein 2 [K02085]
  103034575: catenin beta-1 [K02105]
  ctnnb1 (103035854): catenin beta-1 isoform X2 [K02105]
  103030717: axin 1 [K02157]
  axin1 (103045152): axin 1 [K02157]
  fzd2 (103037293): frizzled-2 [K02235]
  fzd3b (103040861): frizzled-3 isoform X1 [K02329]
  fzd3a (125802892): frizzled 3 [K02329]
  dvl1a (103035729): segment polarity protein dishevelled homolog DVL-1 [K02353]
  dvl3 (103039544): segment polarity protein dishevelled homolog DVL-3 [K02353]
  dvl3a (103042896): segment polarity protein dishevelled homolog DVL-3-like [K02353]
  dvl2 (103045219): segment polarity protein dishevelled homolog DVL-2 [K02353]
  dvl1b (103046093): segment polarity protein dishevelled homolog DVL-1-like isoform X1 [K02353]
  fzd4 (103039803): frizzled-4 [K02354]
  fzd8a (103033371): frizzled-8 [K02375]
  fzd5 (103036224): frizzled-5 [K02375]
  fzd6 (103040270): frizzled-6 isoform X2 [K02376]
  fzd7a (103021589): frizzled-7-A-like [K02432]
  fzd7b (103024641): frizzled-7-A-like [K02432]
  nfkb1 (103038869): nuclear factor NF-kappa-B p105 subunit [K02580]
  tcf7 (103045826): transcription factor 7 [K02620]
  hrasa (103021516): HRas proto-oncogene, GTPase a [K02833]
  hrasb (103040103): HRas proto-oncogene, GTPase b [K02833]
  fzd10 (103024082): frizzled-10 [K02842]
  fzd9a (103026992): frizzled-9-like [K02842]
  fzd9b (103027133): frizzled-9 [K02842]
  lrp6 (103025328): low-density lipoprotein receptor-related protein 6 [K03068]
  lrp5 (103034759): low-density lipoprotein receptor-related protein 5 [K03068]
  gsk3ba (103021870): glycogen synthase kinase-3 beta isoform X1 [K03083; EC 2.7.11.26]
  gsk3bb (103043574): glycogen synthase kinase 3 beta, genome duplicate b isoform X1 [K03083; EC 2.7.11.26]
  wnt1 (103042266): proto-oncogene Wnt-1 [K03209]
  egfra (103031629): epidermal growth factor receptor [K04361; EC 2.7.10.1]
  103032492: epidermal growth factor receptor isoform X1 [K04361; EC 2.7.10.1]
  103022888: fibroblast growth factor receptor homolog 1-like [K04362; EC 2.7.10.1]
  fgfr1a (103036914): fibroblast growth factor receptor 1-A isoform X1 [K04362; EC 2.7.10.1]
  pdgfra (103044267): platelet-derived growth factor receptor alpha [K04363; EC 2.7.10.1]
  raf1a (103025658): raf-1 proto-oncogene, serine/threonine kinase a isoform X1 [K04366; EC 2.7.11.1]
  raf1b (103027930): RAF proto-oncogene serine/threonine-protein kinase [K04366; EC 2.7.11.1]
  map2k1 (103028644): dual specificity mitogen-activated protein kinase kinase 1 [K04368; EC 2.7.12.2]
  map2k2b (103030512): dual specificity mitogen-activated protein kinase kinase 2b [K04369; EC 2.7.12.2]
  map2k2a (125782187): dual specificity mitogen-activated protein kinase kinase 2a [K04369; EC 2.7.12.2]
  mapk3 (103041389): mitogen-activated protein kinase 3 [K04371; EC 2.7.11.24]
  mapk1 (103047585): mitogen-activated protein kinase 1 [K04371; EC 2.7.11.24]
  axin2 (103042974): axin 2 [K04385]
  103044632: axin 2 [K04385]
  103023232: ras-related protein Rac1-like [K04392]
  rac1a (103034053): ras-related C3 botulinum toxin substrate 1 [K04392]
  rac1b (111192975): ras-related C3 botulinum toxin substrate 1b isoform X1 [K04392]
  111192980: ras-related C3 botulinum toxin substrate 1-like [K04392]
  111194918: ras-related C3 botulinum toxin substrate 1-like [K04392]
  cdc42l2 (103034468): cell division cycle 42 like 2 [K04393]
  103039613: cell division control protein 42 homolog [K04393]
  cdc42 (103046070): cell division control protein 42 homolog isoform X1 [K04393]
  cdc42l (103047218): cell division cycle 42, like [K04393]
  stk3 (103027492): serine/threonine-protein kinase 3 [K04412]
  taok2b (103021719): serine/threonine-protein kinase TAO2 isoform X3 [K04429; EC 2.7.11.1]
  taok1a (103025376): serine/threonine-protein kinase TAO1 [K04429; EC 2.7.11.1]
  taok2a (103028598): serine/threonine-protein kinase TAO2 isoform X1 [K04429; EC 2.7.11.1]
  taok3b (103029408): serine/threonine-protein kinase TAO3 [K04429; EC 2.7.11.1]
  taok1b (103030718): serine/threonine-protein kinase TAO1 isoform X1 [K04429; EC 2.7.11.1]
  taok3a (103035815): serine/threonine-protein kinase TAO3 isoform X1 [K04429; EC 2.7.11.1]
  mapk8a (103034138): mitogen-activated protein kinase 8 isoform X3 [K04440; EC 2.7.11.24]
  mapk9 (103035319): mitogen-activated protein kinase 9 isoform X1 [K04440; EC 2.7.11.24]
  mapk8b (103040580): mitogen-activated protein kinase 8 isoform X1 [K04440; EC 2.7.11.24]
  mapk10 (103043065): mitogen-activated protein kinase 10 isoform X1 [K04440; EC 2.7.11.24]
  mapk14b (103028137): mitogen-activated protein kinase 14B isoform X1 [K04441; EC 2.7.11.24]
  mapk11 (103035641): mitogen-activated protein kinase 11 [K04441; EC 2.7.11.24]
  mapk12b (103035956): mitogen-activated protein kinase 12b [K04441; EC 2.7.11.24]
  mapk12a (103040333): mitogen-activated protein kinase 12 [K04441; EC 2.7.11.24]
  zgc:171775 (103042110): STKc_p38 domain-containing protein [K04441; EC 2.7.11.24]
  mapk13 (103043112): mitogen-activated protein kinase 13 [K04441; EC 2.7.11.24]
  mapk14a (103046996): mitogen-activated protein kinase 14A isoform X1 [K04441; EC 2.7.11.24]
  chuk (103033415): inhibitor of nuclear factor kappa-B kinase subunit alpha [K04467; EC 2.7.11.10]
  tcf7l1b (103022374): transcription factor 7-like 1-B [K04490]
  tcf7l2 (103031257): transcription factor 7-like 2 isoform X3 [K04491]
  lef1 (103033630): lymphoid enhancer-binding factor 1 isoform X1 [K04492]
  ep300b (103032522): histone acetyltransferase p300 isoform X1 [K04498; EC 2.3.1.48]
  crebbpa (103035824): CREB-binding protein isoform X1 [K04498; EC 2.3.1.48]
  ep300a (103044365): histone acetyltransferase p300 isoform X4 [K04498; EC 2.3.1.48]
  125780395: histone acetyltransferase p300-like [K04498; EC 2.3.1.48]
  psen1 (103047839): presenilin-1 isoform X1 [K04505; EC 3.4.23.-]
  103034531: vang-like [K04510]
  vangl1 (103036576): vang-like [K04510]
  vangl2 (103047256): vang-like [K04510]
  prickle1b (103021937): prickle [K04511]
  prickle3 (103028612): prickle [K04511]
  prickle2a (103039971): prickle [K04511]
  prickle1a (103047463): prickle [K04511]
  prickle2b (103047631): prickle [K04511]
  daam2 (103039904): disheveled-associated activator of morphogenesis 2 isoform X1 [K04512]
  daam1a (103040814): LOW QUALITY PROTEIN: disheveled-associated activator of morphogenesis 1 [K04512]
  daam1b (103042845): disheveled-associated activator of morphogenesis 1 isoform X1 [K04512]
  rhoab (103027457): rho-related GTP-binding protein RhoA-B [K04513]
  rhoaa (103028705): rho-related GTP-binding protein RhoA-A [K04513]
  103029431: transforming protein RhoA [K04513]
  rhocb (103031338): rho-related GTP-binding protein RhoA-D [K04513]
  rhoca (103035456): ras homolog family member Ca [K04513]
  rock1 (103041290): Rho-associated protein kinase 1 [K04514; EC 2.7.11.39]
  psen2 (103047139): presenilin-2-like [K04522; EC 3.4.23.-]
  celsr1a (103026753): cadherin EGF LAG seven-pass G-type receptor 1-like isoform X3 [K04600]
  celsr1b (103040803): cadherin EGF LAG seven-pass G-type receptor 1 [K04600]
  celsr2 (103032297): LOW QUALITY PROTEIN: cadherin EGF LAG seven-pass G-type receptor 2-like [K04601]
  celsr3 (103025233): LOW QUALITY PROTEIN: cadherin EGF LAG seven-pass G-type receptor 3 [K04602]
  nfkbiaa (103038271): nuclear factor of kappa light polypeptide gene enhancer in B-cells inhibitor, alpha a [K04734]
  nfkbiab (103043190): nuclear factor of kappa light polypeptide gene enhancer in B-cells inhibitor, alpha b [K04734]
  rela (103032041): transcription factor p65 isoform X1 [K04735]
  scn12aa (103035061): voltage-gated sodium channel type V alpha [K04838]
  scn5lab (103037861): voltage-gated sodium channel type V alpha [K04838]
  103029052: voltage-gated sodium channel type I beta [K04845]
  scn1bb (103046819): voltage-gated sodium channel type I beta [K04845]
  si:ch211-225p5.8 (111188782): voltage-gated sodium channel type I beta [K04845]
  scn1ba (125785652): voltage-gated sodium channel type I beta [K04845]
  125785661: voltage-gated sodium channel type I beta [K04845]
  scn2b (103047138): voltage-gated sodium channel type II beta [K04846]
  scn3b (103037291): voltage-gated sodium channel type III beta [K04847]
  scn4ba (103022118): voltage-gated sodium channel type IV beta [K04848]
  scn4bb (103023882): voltage-gated sodium channel type IV beta [K04848]
  erbb2 (103042851): receptor tyrosine-protein kinase erbB-2 [K05083; EC 2.7.10.1]
  igf1ra (103037538): insulin-like growth factor 1a receptor [K05087; EC 2.7.10.1]
  igf1rb (103045439): insulin-like growth factor 1b receptor [K05087; EC 2.7.10.1]
  pdgfrb (103036483): platelet-derived growth factor receptor beta [K05089; EC 2.7.10.1]
  flt4 (103037902): vascular endothelial growth factor receptor 3 isoform X1 [K05097; EC 2.7.10.1]
  kdr (103022603): vascular endothelial growth factor receptor 2 [K05098; EC 2.7.10.1]
  met (103023930): hepatocyte growth factor receptor isoform X1 [K05099; EC 2.7.10.1]
  ryk (103023728): RYK receptor-like tyrosine kinase [K05128; EC 2.7.10.1]
  gabra4 (103023162): gamma-aminobutyric acid receptor subunit alpha [K05175]
  gabra6b (103026478): gamma-aminobutyric acid receptor subunit alpha [K05175]
  gabra1 (103026962): gamma-aminobutyric acid receptor subunit alpha [K05175]
  gabra2a (103030391): gamma-aminobutyric acid receptor subunit alpha [K05175]
  103031495: gamma-aminobutyric acid receptor subunit alpha [K05175]
  103033058: gamma-aminobutyric acid receptor subunit alpha [K05175]
  gabra6a (103039524): gamma-aminobutyric acid receptor subunit alpha [K05175]
  gabra5 (103042270): gamma-aminobutyric acid receptor subunit alpha [K05175]
  gabrb1 (103029538): gamma-aminobutyric acid receptor subunit beta [K05181]
  103038806: gamma-aminobutyric acid receptor subunit beta [K05181]
  gabrb3 (103041149): gamma-aminobutyric acid receptor subunit beta [K05181]
  gabrb2a (103045154): gamma-aminobutyric acid receptor subunit beta [K05181]
  gabrd (103043367): gamma-aminobutyric acid receptor subunit delta [K05184]
  gabrg2 (103027255): gamma-aminobutyric acid receptor subunit gamma [K05186]
  gabrg1 (103030074): gamma-aminobutyric acid receptor subunit gamma [K05186]
  103040847: gamma-aminobutyric acid receptor subunit gamma [K05186]
  103022169: gamma-aminobutyric acid receptor subunit rho [K05190]
  gabrr2b (103030377): gamma-aminobutyric acid receptor subunit rho [K05190]
  103043566: gamma-aminobutyric acid receptor subunit rho [K05190]
  gabrr3a (103044945): gamma-aminobutyric acid receptor subunit rho [K05190]
  gabrr2a (103047513): gamma-aminobutyric acid receptor subunit rho [K05190]
  gabrr1 (103047619): gamma-aminobutyric acid receptor subunit rho [K05190]
  gabrb4 (103032374): gamma-aminobutyric acid receptor subunit theta [K05192]
  rereb (103034399): arginine-glutamic acid dipeptide repeats protein [K05628]
  rerea (103037484): arginine-glutamic acid dipeptide repeats protein [K05628]
  103023785: B-cadherin isoform X6 [K05689]
  111190272: cadherin-1-like [K05689]
  111190278: cadherin-1 [K05689]
  125790024: cadherin-1-like [K05689]
  ctnnd1 (103033760): catenin (cadherin-associated protein), delta 1 [K05690]
  ctnna1 (103026956): catenin alpha-1 [K05691]
  ctnna2 (103046387): catenin alpha-2 [K05691]
  103047521: catenin alpha-2-like [K05691]
  actb2 (103030443): actin, cytoplasmic 2 [K05692]
  actb1 (103039558): actin, cytoplasmic 1 [K05692]
  actn4 (103022122): alpha-actinin-4 isoform X1 [K05699]
  actn1 (103031817): alpha-actinin-1 isoform X1 [K05699]
  vclb (103035083): vinculin-like isoform X1 [K05700]
  vcla (103038989): vinculin isoform X1 [K05700]
  tjp1a (103023057): tight junction protein ZO-1 isoform X1 [K05701]
  tjp1b (103025779): tight junction protein ZO-1 isoform X7 [K05701]
  afdna (103033004): afadin [K05702]
  103046279: afadin [K05702]
  ptk2ab (103033402): focal adhesion kinase 1 isoform X5 [K05725; EC 2.7.10.2]
  ptk2aa (103041623): focal adhesion kinase 1 isoform X1 [K05725; EC 2.7.10.2]
  vav3a (103022015): guanine nucleotide exchange factor VAV3 isoform X1 [K05730]
  vav2 (103030677): guanine nucleotide exchange factor VAV2 isoform X1 [K05730]
  vav3b (103038118): guanine nucleotide exchange factor VAV3-like [K05730]
  vav1 (103046734): proto-oncogene vav isoform X1 [K05730]
  arhgap35a (103022018): rho GTPase-activating protein 35 [K05732]
  arhgap35b (103022019): rho GTPase-activating protein 35-like [K05732]
  enah (103032123): protein enabled homolog isoform X1 [K05746]
  cyfip2 (103024370): cytoplasmic FMR1-interacting protein 2 isoform X1 [K05749]
  cyfip1 (103039807): cytoplasmic FMR1-interacting protein 1 homolog [K05749]
  nckap1 (103021823): nck-associated protein 1 isoform X1 [K05750]
  nckap1l (103027489): nck-associated protein 1-like [K05750]
  abi2b (103021515): abl interactor 2 isoform X4 [K05751]
  abi2a (103029249): abl interactor 2 isoform X1 [K05751]
  brk1 (103032283): probable protein BRICK1 [K05752]
  wasf1 (103042428): wiskott-Aldrich syndrome protein family member 1 isoform X1 [K05753]
  arpc5a (103032016): actin-related protein 2/3 complex subunit 5a [K05754]
  arpc5la (103043418): actin related protein 2/3 complex, subunit 5-like, a [K05754]
  arpc5b (103045524): actin-related protein 2/3 complex subunit 5b [K05754]
  arpc5lb (103046792): actin related protein 2/3 complex, subunit 5-like, b [K05754]
  arpc4 (103038900): actin-related protein 2/3 complex subunit 4 [K05755]
  arpc4l (103043660): actin related protein 2/3 complex, subunit 4, like [K05755]
  arpc3 (103040148): actin-related protein 2/3 complex subunit 3 [K05756]
  zgc:86896 (103021341): actin-related protein 2/3 complex subunit 1A-A isoform X2 [K05757]
  arpc1a (103027593): actin-related protein 2/3 complex subunit 1A [K05757]
  arpc1b (103027911): actin-related protein 2/3 complex subunit 1B [K05757]
  103022001: actin-related protein 2/3 complex subunit 2 [K05758]
  103022959: actin-related protein 2/3 complex subunit 2-A [K05758]
  ptk2bb (103031863): focal adhesion kinase 2 [K05871; EC 2.7.10.2]
  ptk2ba (103036889): focal adhesion kinase 2 [K05871; EC 2.7.10.2]
  pals1b (103036100): MAGUK p55 subfamily member 5b isoform X1 [K06091]
  pals1a (103043088): protein PALS1 [K06091]
  103041669: multiple PDZ domain protein [K06095]
  si:dkey-92j12.5 (103044150): multiple PDZ domain protein [K06095]
  amotl2a (103025503): angiomotin like [K06104]
  amotl1 (103034811): angiomotin like [K06104]
  amotl2b (103037702): angiomotin like [K06104]
  psenen (103047545): presenilin enhancer 2 [K06170]
  ncstn (111194526): nicastrin [K06171]
  zgc:114200 (103030803): gamma-secretase subunit APH-1 [K06172]
  aph1b (103033594): gamma-secretase subunit APH-1 [K06172]
  103028275: serine/threonine-protein phosphatase PP1-beta catalytic subunit [K06269; EC 3.1.3.16]
  ppp1cb (103030509): serine/threonine-protein phosphatase PP1-beta catalytic subunit [K06269; EC 3.1.3.16]
  103033313: serine/threonine-protein phosphatase PP1-beta catalytic subunit [K06269; EC 3.1.3.16]
  ppp1cab (103034518): protein phosphatase 1, catalytic subunit, alpha isozyme b [K06269; EC 3.1.3.16]
  ppp1caa (103034594): protein phosphatase 1, catalytic subunit, alpha isozyme a [K06269; EC 3.1.3.16]
  ppp1cc (103037187): serine/threonine-protein phosphatase PP1-gamma catalytic subunit A [K06269; EC 3.1.3.16]
  vaspb (103023925): vasodilator-stimulated phosphoprotein [K06274]
  vaspa (103041878): vasodilator-stimulated phosphoprotein [K06274]
  cdh5 (103026249): cadherin 5, type 2, VE-cadherin [K06533]
  ywhae1 (103034995): tyrosine 3-monooxygenase/tryptophan 5-monooxygenase activation protein, epsilon polypeptide 1 isoform X1 [K06630]
  ywhae2 (103036068): tyrosine 3-monooxygenase/tryptophan 5-monooxygenase activation protein, epsilon polypeptide 2 isoform X1 [K06630]
  mob1a (103031464): MOB kinase activator 1 [K06685]
  mob1ba (103036920): MOB kinase activator 1 [K06685]
  mob1bb (103043555): MOB kinase activator 1 [K06685]
  103027184: disintegrin and metalloproteinase domain-containing protein 10-like [K06704; EC 3.4.24.81]
  si:ch1073-396h14.1 (103041829): disintegrin and metalloproteinase domain-containing protein 10-like isoform X2 [K06704; EC 3.4.24.81]
  adam10a (103043423): disintegrin and metalloproteinase domain-containing protein 10 [K06704; EC 3.4.24.81]
  103027885: cadherin 2, type 1, N-cadherin [K06736]
  cdh2 (103030680): cadherin 2, type 1, N-cadherin [K06736]
  103042003: cadherin 4, type 1, R-cadherin [K06797]
  cdh4 (103043052): cadherin 4, type 1, R-cadherin [K06797]
  cdh7a (103032221): cadherin 7, type 2 [K06799]
  103044085: cadherin 7, type 2 [K06799]
  cdh8 (103045367): cadherin 8, type 2 [K06800]
  cdh11 (103041825): cadherin 11, type 2, OB-cadherin [K06803]
  cdh12b (103025909): cadherin 12, type 2, N-cadherin 2 [K06804]
  cdh12a (107197303): cadherin 12, type 2, N-cadherin 2 [K06804]
  103028344: cadherin 18, type 2 [K06805]
  103043583: cadherin 20, type 2 [K06807]
  cdh13 (103027928): cadherin 13, H-cadherin [K06808]
  cdh15 (103033842): cadherin 15, M-cadherin [K06809]
  cdh16 (103044958): cadherin 16, KSP-cadherin [K06810]
  cdh17 (103025230): cadherin 17, LI cadherin [K06811]
  cdh22 (103036892): cadherin 22 [K06812]
  cdh23 (103022212): cadherin 23 [K06813]
  ikbkb (103040024): inhibitor of nuclear factor kappa-B kinase subunit beta [K07209; EC 2.7.11.10]
  ikbkg (103043929): NF-kappa-B essential modulator isoform X1 [K07210]
  gja1a (103044257): gap junction alpha-1 protein [K07372]
  gja1b (103045279): gap junction alpha-1 protein [K07372]
  dsg2l (103034870): desmoglein 2 [K07597]
  103046397: desmoglein 2 [K07597]
  dsc2l (103034091): desmocollin 2 like [K07601]
  krt18a.2 (103021770): keratin, type I cytoskeletal 18-like [K07604]
  krt97 (103021958): keratin, type I cytoskeletal 19-like [K07604]
  103022646: keratin, type I cytoskeletal 18-like [K07604]
  wu:fk65c09 (103023562): keratin, type I cytoskeletal 14-like [K07604]
  krt1-c5 (103024421): keratin, type I cytoskeletal 18-like [K07604]
  103025419: keratin, type I cytoskeletal 18-like [K07604]
  103026766: keratin, type I cytoskeletal 47 kDa-like isoform X1 [K07604]
  krt98 (103026778): keratin, type I cytoskeletal 13-like isoform X2 [K07604]
  krt94 (103031381): keratin, type I cytoskeletal 19-like [K07604]
  krt15 (103032543): keratin, type I cytoskeletal 50 kDa-like [K07604]
  krt1-19d (103033210): keratin, type I cytoskeletal 13-like [K07604]
  103037584: keratin, type I cytoskeletal 18-like [K07604]
  si:ch211-243g18.2 (103040667): keratin, type I cytoskeletal 18-like [K07604]
  krt18b (103041794): keratin, type I cytoskeletal 18-like [K07604]
  103042831: keratin, type I cytoskeletal 13-like [K07604]
  krt18a.1 (103042934): keratin, type I cytoskeletal 18 [K07604]
  103043362: keratin, type I cytoskeletal 13-like [K07604]
  103044360: keratin, type I cytoskeletal 13-like [K07604]
  107197050: keratin, type I cytoskeletal 13-like [K07604]
  107197051: keratin, type I cytoskeletal 13-like [K07604]
  103027901: keratin, type II cytoskeletal 8-like [K07605]
  si:dkey-222n6.2 (103034344): keratin, type II cytoskeletal cochleal-like [K07605]
  103040875: keratin, type II cytoskeletal 8-like [K07605]
  103041493: keratin, type II cytoskeletal 8-like [K07605]
  krt5 (103041807): intermediate filament protein ON3 [K07605]
  103042259: keratin, type II cytoskeletal 8-like [K07605]
  krt8 (103042429): keratin, type II cytoskeletal 8 [K07605]
  si:dkey-222f2.1 (103046781): intermediate filament protein ON3-like [K07605]
  vimr1 (103026588): vimentin-like [K07606]
  vim (103044141): vimentin isoform X1 [K07606]
  viml (111194481): vimentin A2-like [K07606]
  desma (103037132): desmin-like isoform X1 [K07610]
  desmb (103039642): desmin [K07610]
  ngs (125799119): desmin [K07610]
  zgc:55558 (103023536): GTPase KRas [K07827]
  kras (103038241): GTPase KRas isoform X1 [K07827]
  nras (103039914): GTPase NRas [K07828]
  rras2 (103027563): ras-related protein R-Ras2 [K07830]
  rras (103047285): ras-related protein R-Ras [K07830]
  mrasa (103029246): ras-related protein M-Ras [K07831]
  mrasb (103031239): ras-related protein M-Ras [K07831]
  111196825: ras-related protein M-Ras-like [K07831]
  rac2 (111193007): ras-related C3 botulinum toxin substrate 2 [K07860]
  rac3a (103047109): ras-related C3 botulinum toxin substrate 3a [K07861]
  rac3b (111192386): ras-related C3 botulinum toxin substrate 3b [K07861]
  lats2 (103025207): serine/threonine-protein kinase LATS1/2 [K08791; EC 2.7.11.1]
  lats1 (103046698): serine/threonine-protein kinase LATS1/2 [K08791; EC 2.7.11.1]
  csnk1a1 (103035793): casein kinase 1, alpha [K08957; EC 2.7.11.1]
  tead1a (103024231): transcriptional enhancer factor [K09448]
  103024360: transcriptional enhancer factor [K09448]
  tead1b (103039007): transcriptional enhancer factor [K09448]
  tead3b (103042642): transcriptional enhancer factor [K09448]
  jupb (103030730): junction plakoglobin isoform X2 [K10056]
  jupa (103045821): junction plakoglobin a [K10056]
  myo1ha (103025452): unconventional myosin-Ih [K10356]
  myo1hb (103029102): unconventional myosin-Ih [K10356]
  myo1eb (103036311): myosin IEb [K10356]
  myo1ca (103036339): unconventional myosin-Ic isoform X1 [K10356]
  myo1g (103039331): unconventional myosin-Ig isoform X1 [K10356]
  myo1b (103043526): unconventional myosin-Ib isoform X2 [K10356]
  myo1cb (103044701): myosin Ic, paralog b isoform X1 [K10356]
  myo1f (103044727): unconventional myosin-If [K10356]
  myo1d (103046626): unconventional myosin-Id [K10356]
  myo1ea (103047085): unconventional myosin-Ie isoform X1 [K10356]
  myo7ab (103035949): unconventional myosin-VIIa isoform X1 [K10359]
  myo7aa (103038607): myosin VIIAa isoform X1 [K10359]
  103030398: formin-1 isoform X1 [K10367]
  fmn1 (103044868): LOW QUALITY PROTEIN: formin-1 [K10367]
  103042978: LOW QUALITY PROTEIN: desmoplakin-like [K10381]
  dspa (103047355): desmoplakin isoform X1 [K10381]
  pkp1b (103042330): LOW QUALITY PROTEIN: plakophilin-1 [K10387]
  pkp2 (103028799): plakophilin 2 [K12642]
  erbin (103022492): erbb2-interacting protein [K12796]
  103022724: protein phosphatase 1 regulatory subunit 1B [K15494]
  ppp1r1b (103041779): protein phosphatase 1 regulatory subunit 1B [K15494]
  103023259: 14-3-3 protein beta/alpha-A [K16197]
  ywhaz (103023504): 14-3-3 protein zeta/delta [K16197]
  ywhaba (103026368): 14-3-3 protein beta/alpha-A [K16197]
  ywhaqa (103042311): tyrosine 3-monooxygenase/tryptophan 5-monooxygenase activation protein, theta polypeptide a [K16197]
  ywhabl (103045356): tyrosine 3-monooxygenase/tryptophan 5-monooxygenase activation protein, beta polypeptide like [K16197]
  ywhaqb (107197738): tyrosine 3-monooxygenase/tryptophan 5-monooxygenase activation protein, theta polypeptide b [K16197]
  ywhag2 (103021402): 14-3-3 protein gamma-B [K16198]
  ywhag1 (103041195): 14-3-3 protein gamma-1 [K16198]
  ywhah (103042914): 14-3-3 protein eta [K16198]
  103026865: protocadherin alpha [K16493]
  pcdh20l (103026001): protocadherin delta 1 [K16498]
  pcdh20 (103033638): protocadherin delta 1 [K16498]
  pcdh7b (103034658): protocadherin delta 1 [K16498]
  pcdh11 (103035532): protocadherin delta 1 [K16498]
  pcdh7a (103036327): protocadherin delta 1 [K16498]
  103043300: protocadherin delta 1 [K16498]
  pcdh1a (103044764): protocadherin delta 1 [K16498]
  pcdh1b (103046688): protocadherin delta 1 [K16498]
  103024565: protocadherin 12/17/18, delta 2 [K16499]
  pcdh17 (103025306): protocadherin 12/17/18, delta 2 [K16499]
  pcdh19 (103026804): protocadherin 12/17/18, delta 2 [K16499, K28837]
  pcdh8.2 (103028429): protocadherin 12/17/18, delta 2 [K16499]
  pcdh12 (103032636): protocadherin 12/17/18, delta 2 [K16499]
  103032906: protocadherin 12/17/18, delta 2 [K16499]
  si:ch73-233f7.1 (103033931): protocadherin 12/17/18, delta 2 [K16499]
  103034638: protocadherin 12/17/18, delta 2 [K16499]
  pcdh18b (103038718): protocadherin 12/17/18, delta 2 [K16499]
  pcdh18a (103043337): protocadherin 12/17/18, delta 2 [K16499]
  pcdh8.1 (103043717): protocadherin 12/17/18, delta 2 [K16499]
  pcdh10b (103044229): protocadherin 12/17/18, delta 2 [K16499]
  pcdh10a (103046534): protocadherin 12/17/18, delta 2 [K16499]
  pcdh15b (103022386): protocadherin-15 [K16500]
  pcdh15a (103041831): protocadherin-15 [K16500]
  fat1a (103021730): protocadherin Fat 1a [K16506]
  fat2 (103028540): protocadherin Fat 2 [K16506]
  fat1b (103029763): protocadherin Fat 1 isoform X1 [K16506]
  103030555: protocadherin Fat 3 [K16506]
  fat3a (103038488): protocadherin Fat 3a isoform X3 [K16506]
  dchs1b (103027380): protocadherin-16/23 [K16507]
  dchs2 (103042545): protocadherin-16/23 [K16507]
  dchs1a (103046929): protocadherin-16/23 [K16507]
  ajuba (103024444): LIM domain-containing protein ajuba [K16682]
  103025707: Wilms tumor protein 1-interacting protein homolog [K16682]
  limd1a (103029777): LIM domain-containing protein 1 isoform X1 [K16682]
  nf2a (103036819): merlin isoform X1 [K16684]
  nf2b (103046695): merlin [K16684]
  wwc1 (103026399): protein KIBRA [K16685]
  sav1 (103025171): scaffold protein salvador [K16686]
  yap1 (103032802): transcriptional coactivator YAP1 [K16687]
  wwtr1 (103035471): WW domain-containing transcription regulator protein 1 [K16820]
  actr2a (103025559): actin-related protein 2-A [K17260]
  zgc:101810 (103038739): actin-related protein 2-B [K17260]
  actr2b (103042882): actin-related protein 2-B [K17260]
  rock2a (103042784): rho-associated protein kinase 2 isoform X3 [K17388; EC 2.7.11.39]
  103045824: rho-associated protein kinase 2 isoform X1 [K17388; EC 2.7.11.39]
  actr3b (103033577): actin-related protein 3B [K18584]
  actr3 (103045207): actin-related protein 3 [K18584]
  shoc2 (103024074): leucine-rich repeat protein SHOC2 [K19613]
  ankrd6a (103021548): ankyrin repeat domain-containing protein 6 [K21435]
  ankrd6b (103047308): ankyrin repeat domain-containing protein 6 [K21435]
  ush1c (103038670): harmonin [K21877]
  ush1gb (103036832): Usher syndrome type-1G protein [K21878]
  ush1ga (111192967): Usher syndrome type-1G protein [K21878]
  tmc1 (103022834): transmembrane channel-like protein [K21988]
  tmc2a (103028157): transmembrane channel-like protein [K21988]
  103029971: transmembrane channel-like protein [K21988]
  tmc5 (103030435): transmembrane channel-like protein [K21988]
  tmc6b (103032441): transmembrane channel-like protein [K21988]
  tmc8 (103032968): transmembrane channel-like protein [K21988]
  103035818: transmembrane channel-like protein [K21988]
  tmc6a (103036133): transmembrane channel-like protein [K21988]
  tmc2b (111191394): transmembrane channel-like protein [K21988]
  cdh26.1 (103040163): cadherin 26 [K22658]
  103040476: cadherin 26 [K22658]
  103040788: cadherin 26 [K22658]
  lima1a (103043882): LIM domain and actin-binding protein 1-like isoform X1 [K23026]
  evla (103046110): LOW QUALITY PROTEIN: ena/VASP-like protein [K23487]
  ctnnd2b (103035806): catenin delta-2 [K23491]
  ctnnd2a (103040763): catenin delta-2 [K23491]
  cib2 (103027299): calcium and integrin-binding family member 2 [K23837]
  103042350: calcium and integrin-binding family member 2 [K23837]
  lhfpl5b (103021435): LHFPL tetraspan subfamily member protein [K23893]
  lhfpl4a (103024253): LHFPL tetraspan subfamily member protein [K23893]
  103026077: LHFPL tetraspan subfamily member protein [K23893]
  lhfpl4b (103032126): LHFPL tetraspan subfamily member protein [K23893]
  103033992: LHFPL tetraspan subfamily member protein [K23893]
  lhfpl3 (103038499): LHFPL tetraspan subfamily member protein [K23893]
  lhfpl2b (103039585): LHFPL tetraspan subfamily member protein [K23893]
  lhfpl2a (103040391): LHFPL tetraspan subfamily member protein [K23893]
  lhfpl5a (103045550): LHFPL tetraspan subfamily member protein [K23893]
  103046216: LHFPL tetraspan subfamily member protein [K23893]
  tmie (111196179): transmembrane inner ear expressed protein [K23907]
  pkp3b (103025382): plakophilin 3 [K28841]
  pkp3a (103046265): plakophilin 3 [K28841]
